A KEGG organism pathway
Organism: Commensalibacter melissae ESL0284 (Prokaryotes > Bacteria > Alphaproteobacteria > Commensalibacter)
Projected from a reference pathway through KEGG orthologs, so not all of it need apply to this organism.

## Genes
* mutS (GN303_05700): DNA mismatch repair protein MutS [K03555]
* mutL (GN303_06055): DNA mismatch repair endonuclease MutL [K03572]
* GN303_04860: AAA family ATPase [K03657; EC 5.6.2.4]
* GN303_08195: exodeoxyribonuclease VII large subunit [K03601; EC 3.1.11.6]
* GN303_06225: exodeoxyribonuclease VII small subunit [K03602; EC 3.1.11.6]
* recJ (GN303_01105): single-stranded-DNA-specific exonuclease RecJ [K07462; EC 3.1.-.-]
* ssb (GN303_02045): single-stranded DNA-binding protein [K03111]
* ssb (GN303_03440): single-stranded DNA-binding protein [K03111]
* dnaE (GN303_04115): DNA polymerase III subunit alpha [K02337; EC 2.7.7.7]
* GN303_04355: DNA polymerase III subunit beta [K02338; EC 2.7.7.7]
* GN303_02890: DNA polymerase III subunit gamma/tau [K02343; EC 2.7.7.7]
* GN303_01680: DNA polymerase III subunit delta [K02340; EC 2.7.7.7]
* GN303_04165: AAA domain-containing protein [K02341; EC 2.7.7.7]
* dnaQ (GN303_04835): DNA polymerase III subunit epsilon [K02342; EC 2.7.7.7]
* GN303_06470: DNA polymerase III subunit chi [K02339; EC 2.7.7.7]
* ligA (GN303_07210): NAD-dependent DNA ligase LigA [K01972; EC 6.5.1.2]

The pathway described above: Mismatch repair - Commensalibacter melissae ESL0284
KEGG pathway comm03430
Class: Genetic Information Processing > Replication and repair

DNA mismatch repair (MMR) is a highly conserved biological pathway that plays a key role in maintaining genomic stability. MMR corrects DNA mismatches generated during DNA replication, thereby preventing mutations from becoming permanent in dividing cells. MMR also suppresses homologous recombination and was recently shown to play a role in DNA damage signaling. Defects in MMR are associated with genome-wide instability, predisposition to certain types of cancer including HNPCC, resistance to certain chemotherapeutic agents, and abnormalities in meiosis and sterility in mammalian systems. The Escherichia coli MMR pathway has been extensively studied and is well characterized. In E. coli, the mismatch-activated MutS-MutL-ATP complex licenses MutH to incise the nearest unmethylated GATC sequence. UvrD and an exonuclease generate a gap. This gap is filled by pol III and DNA ligase. The GATC sites are then methylated by Dam. Several human MMR proteins have been identified based on their homology to E. coli MMR proteins. These include human homologs of MutS and MutL. Although E. coli MutS and MutL proteins are homodimers, human MutS and MutL homologs are heterodimers. The role of hemimethylated dGATC sites as a signal for strand discrimination is not conserved from E. coli to human. Human MMR is presumed to be nick-directed in vivo, and is thought to discriminate daughter and template strands using a strand-specific nick.
